EMBL GEMs Erwinia toletana DAPP PG 735: Oxidative Phosphorylation
Organism: Erwinia toletana DAPP PG 735
39 reactions and 65 genes.
The model file names no subsystems; reactions are grouped by the subsystem or pathway that their identifiers have in BiGG, VMH, KEGG or MetaCyc, so a group may be only a fragment of its pathway.

reaction | equation | compartment | EC | gene rule | PMID
ATP synthase (four protons for one ATP) (periplasm) | ADP [cytosol] + Phosphate [cytosol] + 4 H+ [periplasm] → ATP [cytosol] + 3 H+ [cytosol] + H2O [cytosol] | several | 3.6.3.14 | (WP_003849523.1 and WP_017800286.1 and WP_017800287.1 and WP_017800288.1 and WP_017800289.1 and WP_017800290.1 and WP_017800291.1 and WP_017800292.1) or (WP_003849523.1 and WP_017800285.1 and WP_017800286.1 and WP_017800287.1 and WP_017800288.1 and WP_017800289.1 and WP_017800290.1 and WP_017800291.1 and WP_017800292.1) | -
Cytochrome oxidase bd (ubiquinol-8: 2 protons) | 2 H+ [cytosol] + 0.5 O2 [cytosol] + Ubiquinol-8 [cytosol] → H2O [cytosol] + Ubiquinone-8 [cytosol] + 2 H+ [extracellular space] | several | - | WP_017799188.1 and WP_017799189.1 | -
Cytochrome oxidase bd (ubiquinol-8: 2 protons) (periplasm) | 2 H+ [cytosol] + 0.5 O2 [cytosol] + Ubiquinol-8 [cytosol] → H2O [cytosol] + Ubiquinone-8 [cytosol] + 2 H+ [periplasm] | several | - | (WP_017799188.1 and WP_017799189.1) or (WP_017802109.1 and WP_017802110.1) | -
Cytochrome oxidase bo3 (ubiquinol-8: 2.5 protons) | 2.5 H+ [cytosol] + 0.5 O2 [cytosol] + Ubiquinol-8 [cytosol] → H2O [cytosol] + Ubiquinone-8 [cytosol] + 2.5 H+ [extracellular space] | several | - | WP_017800931.1 and WP_017800932.1 and WP_026111671.1 and WP_026111672.1 | -
Cytochrome oxidase bo3 (ubiquinol-8: 4 protons) (periplasm) | 4 H+ [cytosol] + 0.5 O2 [cytosol] + Ubiquinol-8 [cytosol] → H2O [cytosol] + Ubiquinone-8 [cytosol] + 4 H+ [periplasm] | several | - | WP_017800931.1 and WP_017800932.1 and WP_026111671.1 and WP_026111672.1 | -
Formate dehydrogenase (quinone-8: 2 protons) | Formate [cytosol] + 3 H+ [cytosol] + Ubiquinone-8 [cytosol] → CO2 [cytosol] + Ubiquinol-8 [cytosol] + 2 H+ [extracellular space] | several | 1.2.2.1 | WP_017802626.1 | -
Glycerol-3-phosphate dehydrogenase (ubiquinone-8) | Glycerol 3-phosphate + Ubiquinone-8 → Dihydroxyacetone phosphate + Ubiquinol-8 | cytosol | - | WP_017802970.1 | -
Glucose dehydrogenase (ubiquinone-8 as acceptor) | Ubiquinone-8 [cytosol] + D-Glucose [extracellular space] + H2O [extracellular space] → Ubiquinol-8 [cytosol] + D-Gluconate [extracellular space] + H+ [extracellular space] | several | - | WP_017800198.1 | -
Glucose dehydrogenase (ubiquinone-8 as acceptor) (periplasm) | Ubiquinone-8 [cytosol] + D-Glucose [periplasm] + H2O [periplasm] → Ubiquinol-8 [cytosol] + D-Gluconate [periplasm] + H+ [periplasm] | several | - | WP_017800198.1 or WP_017801308.1 or WP_017801311.1 or WP_017802412.1 | -
Hydrogenase (ubiquinone-8: 2 protons) | 2 H+ [cytosol] + H2 [cytosol] + Ubiquinone-8 [cytosol] → Ubiquinol-8 [cytosol] + 2 H+ [extracellular space] | several | - | WP_017802630.1 and WP_017802631.1 and WP_017802632.1 and WP_017802633.1 and WP_017802634.1 and WP_051050853.1 | -
Hydrogenase (ubiquinone-8: 2 protons) (periplasm) | 2 H+ [cytosol] + H2 [cytosol] + Ubiquinone-8 [cytosol] → Ubiquinol-8 [cytosol] + 2 H+ [periplasm] | several | - | WP_017802630.1 and WP_017802631.1 and WP_017802632.1 and WP_017802633.1 and WP_017802634.1 and WP_051050853.1 | -
D-lactate dehydrogenase | D-Lactate + Ubiquinone-8 → Pyruvate + Ubiquinol-8 | cytosol | - | WP_017799104.1 | -
Pyruvate oxidase | H2O + Pyruvate + Ubiquinone-8 → Acetate + CO2 + Ubiquinol-8 | cytosol | - | WP_017802438.1 | -
L-Lactate dehydrogenase (ubiquinone) | L-Lactate + Ubiquinone-8 → Pyruvate + Ubiquinol-8 | cytosol | 1.1.2.3 | WP_017799147.1 | -
NADH dehydrogenase (ubiquinone-8 & 3 protons) | 4 H+ [cytosol] + NADH [cytosol] + Ubiquinone-8 [cytosol] → NAD+ [cytosol] + Ubiquinol-8 [cytosol] + 3 H+ [extracellular space] | several | 1.6.5.3 | WP_017803426.1 and WP_017803428.1 and WP_017803429.1 and WP_017803430.1 and WP_017803431.1 and WP_017803432.1 and WP_017803433.1 and WP_017803434.1 and WP_017803435.1 and WP_017803436.1 and WP_026112030.1 and WP_026112031.1 and WP_026112032.1 | -
NADH dehydrogenase (ubiquinone-8 & 3 protons) (periplasm) | 4 H+ [cytosol] + NADH [cytosol] + Ubiquinone-8 [cytosol] → NAD+ [cytosol] + Ubiquinol-8 [cytosol] + 3 H+ [periplasm] | several | 1.6.5.3 | WP_017803426.1 and WP_017803428.1 and WP_017803429.1 and WP_017803430.1 and WP_017803431.1 and WP_017803432.1 and WP_017803433.1 and WP_017803434.1 and WP_017803435.1 and WP_017803436.1 and WP_026112030.1 and WP_026112031.1 and WP_026112032.1 | -
NADH dehydrogenase (ubiquinone-8 ) | H+ + NADH + Ubiquinone-8 → NAD+ + Ubiquinol-8 | cytosol | - | WP_017801894.1 | -
NADPH Quinone Reductase (Ubiquinone-8) | H+ + NADPH + Ubiquinone-8 → NADP+ + Ubiquinol-8 | cytosol | - | WP_017801235.1 or WP_017801669.1 or WP_017802004.1 | -
NAD transhydrogenase | NAD+ + NADPH → NADH + NADP+ | cytosol | 1.6.1.3 | WP_017800705.1 or (WP_017800000.1 and WP_026111551.1) | -
QRr | H+ + NADPH + Ubiquinone → NADP+ + Ubiquinol | cytosol | - | WP_017798916.1 | -
Succinate dehyrdogenase | FADH2 + Ubiquinone-8 → FAD + Ubiquinol-8 | cytosol | - | WP_017799194.1 and WP_017799195.1 and WP_017799196.1 and WP_026111445.1 | -
NAD(P) transhydrogenase | NADH [cytosol] + NADP+ [cytosol] + 2 H+ [extracellular space] → 2 H+ [cytosol] + NAD+ [cytosol] + NADPH [cytosol] | several | 1.6.1.1 | WP_017800000.1 and WP_026111551.1 | -
NAD(P) transhydrogenase (periplasm) | NADH [cytosol] + NADP+ [cytosol] + 2 H+ [periplasm] → 2 H+ [cytosol] + NAD+ [cytosol] + NADPH [cytosol] | several | 1.6.1.1 | WP_017800000.1 and WP_026111551.1 | -
Thioredoxin reductase (NADPH) | H+ + NADPH + Oxidized thioredoxin → NADP+ + Reduced thioredoxin | cytosol | 1.8.1.9 | WP_017802447.1 or WP_017803080.1 or (WP_017800639.1 and WP_017802447.1) or (WP_017802447.1 and WP_017803080.1) | -
Cytochrome oxidase bd (menaquinol-8: 2 protons) (periplasm) | 2 H+ [cytosol] + Menaquinol 8 [cytosol] + 0.5 O2 [cytosol] → H2O [cytosol] + Menaquinone 8 [cytosol] + 2 H+ [periplasm] | several | - | WP_017799188.1 and WP_017799189.1 | -
L-Lactate dehydrogenase (menaquinone) | L-Lactate + Menaquinone 8 → Menaquinol 8 + Pyruvate | cytosol | 1.1.2.3 | WP_017799147.1 | -
NADH dehydrogenase (menaquinone-8 & 0 protons) | H+ + Menaquinone 8 + NADH → Menaquinol 8 + NAD+ | cytosol | - | WP_017801894.1 or WP_017802518.1 | -
NADH dehydrogenase (menaquinone-8 & 3 protons) (periplasm) | 4 H+ [cytosol] + Menaquinone 8 [cytosol] + NADH [cytosol] → Menaquinol 8 [cytosol] + NAD+ [cytosol] + 3 H+ [periplasm] | several | 1.6.5.3 | WP_017803426.1 and WP_017803428.1 and WP_017803429.1 and WP_017803430.1 and WP_017803431.1 and WP_017803432.1 and WP_017803433.1 and WP_017803434.1 and WP_017803435.1 and WP_017803436.1 and WP_026112030.1 and WP_026112031.1 and WP_026112032.1 | -
NADH dehydrogenase (menaquinone-8 & 2 protons) | 3 H+ [cytosol] + Menaquinone 8 [cytosol] + NADH [cytosol] → Menaquinol 8 [cytosol] + NAD+ [cytosol] + 2 H+ [extracellular space] | several | 1.6.5.3 | WP_017803426.1 and WP_017803428.1 and WP_017803429.1 and WP_017803430.1 and WP_017803431.1 and WP_017803432.1 and WP_017803433.1 and WP_017803434.1 and WP_017803435.1 and WP_017803436.1 and WP_026112030.1 and WP_026112031.1 and WP_026112032.1 | -
NADPH Quinone Reductase (Menaquinone-8) | H+ + Menaquinone 8 + NADPH → Menaquinol 8 + NADP+ | cytosol | - | WP_017801235.1 or WP_017802518.1 | -
Dimethyl sulfoxide reductase (Demethylmenaquinol 8) (periplasm) | 2-Demethylmenaquinol 8 [cytosol] + Dimethyl sulfoxide [periplasm] → 2-Demethylmenaquinone 8 [cytosol] + Dimethyl sulfide [periplasm] + H2O [periplasm] | several | - | - | -
NADH dehydrogenase (demethylmenaquinone-8 & 3 protons) (periplasm) | 2-Demethylmenaquinone 8 [cytosol] + 4 H+ [cytosol] + NADH [cytosol] → 2-Demethylmenaquinol 8 [cytosol] + NAD+ [cytosol] + 3 H+ [periplasm] | several | 1.6.5.3 | WP_017803426.1 and WP_017803428.1 and WP_017803429.1 and WP_017803430.1 and WP_017803431.1 and WP_017803432.1 and WP_017803433.1 and WP_017803434.1 and WP_017803435.1 and WP_017803436.1 and WP_026112030.1 and WP_026112031.1 and WP_026112032.1 | -
Tetrathionate Dehydrogenase Demethylmenaquinol 8 periplasm | 2-Demethylmenaquinol 8 [cytosol] + Tetrathionate [periplasm] → 2-Demethylmenaquinone 8 [cytosol] + 2 H+ [periplasm] + 2 Thiosulfate [periplasm] | several | - | - | -
NADH dehydrogenase (demethylmenaquinone-8 & 2.8 protons) | 2-Demethylmenaquinone 8 [cytosol] + 3.8 H+ [cytosol] + NADH [cytosol] → 2-Demethylmenaquinol 8 [cytosol] + NAD+ [cytosol] + 2.8 H+ [extracellular space] | several | 1.6.5.3 | WP_017803426.1 and WP_017803428.1 and WP_017803429.1 and WP_017803430.1 and WP_017803431.1 and WP_017803432.1 and WP_017803433.1 and WP_017803434.1 and WP_017803435.1 and WP_017803436.1 and WP_026112030.1 and WP_026112031.1 and WP_026112032.1 | -
Trimethylamine N-oxide reductase (demethylmenaquinol 8) (periplasm) | 2-Demethylmenaquinol 8 [cytosol] + H+ [periplasm] + Trimethylamine N-oxide [periplasm] → 2-Demethylmenaquinone 8 [cytosol] + H2O [periplasm] + Trimethylamine [periplasm] | several | - | - | -
NADH dehydrogenase (demethylmenaquinone-8 & 0 protons) | 2-Demethylmenaquinone 8 + H+ + NADH → 2-Demethylmenaquinol 8 + NAD+ | cytosol | - | WP_017801894.1 | -
NADPH Quinone Reductase (2-Demethylmenaquinone-8) | 2-Demethylmenaquinone 8 + H+ + NADPH → 2-Demethylmenaquinol 8 + NADP+ | cytosol | - | WP_017801235.1 | -
Fumarate reductase | Fumarate + Ubiquinol-8 → Ubiquinone-8 + Succinate | cytosol | - | WP_017801123.1 and WP_017801124.1 and WP_017801125.1 and WP_017801126.1 | -
Succinate dehydrogenase (irreversible) | Ubiquinone-8 + Succinate → Fumarate + Ubiquinol-8 | cytosol | - | WP_017799194.1 and WP_017799195.1 and WP_017799196.1 and WP_026111445.1 | -

Genes: WP_003849523.1, WP_017800286.1, WP_017800287.1, WP_017800288.1, WP_017800289.1, WP_017800290.1, WP_017800291.1, WP_017800292.1, WP_017800285.1, WP_017799188.1, WP_017799189.1, WP_017802109.1, WP_017802110.1, WP_017800931.1, WP_017800932.1, WP_026111671.1, WP_026111672.1, WP_017802626.1, WP_017801123.1, WP_017801124.1, WP_017801125.1, WP_017801126.1, WP_017802970.1, WP_017800198.1, WP_017801308.1, WP_017801311.1, WP_017802412.1, WP_017802630.1, WP_017802631.1, WP_017802632.1, WP_017802633.1, WP_017802634.1, WP_051050853.1, WP_017799104.1, WP_017799147.1, WP_017801894.1, WP_017802518.1, WP_017803426.1, WP_017803428.1, WP_017803429.1, WP_017803430.1, WP_017803431.1, WP_017803432.1, WP_017803433.1, WP_017803434.1, WP_017803435.1, WP_017803436.1, WP_026112030.1, WP_026112031.1, WP_026112032.1, WP_017801235.1, WP_017801669.1, WP_017802004.1, WP_017800705.1, WP_017800000.1, WP_026111551.1, WP_017802438.1, WP_017798916.1, WP_017799194.1, WP_017799195.1, WP_017799196.1, WP_026111445.1, WP_017802447.1, WP_017803080.1, WP_017800639.1